Entner-Doudoroff pathway in Komagataeibacter saccharivorans

Class: Carbohydrate metabolism. Proteins placed by automatic annotation (unreviewed entries).

Member: phosphogluconate dehydratase (EC 4.2.1.12). Genes: edd (CD178_00640, A0A347W9B0)
  6-phospho-D-gluconate = 2-dehydro-3-deoxy-6-phospho-D-gluconate + H2O [RHEA:17277]
